(R)-pantothenate biosynthesis in Acetobacter senegalensis

Class: Cofactor biosynthesis. Proteins placed by automatic annotation (unreviewed entries).

Sub-pathway: (R)-pantoate from 3-methyl-2-oxobutanoate
Step 1 of 2: 3-methyl-2-oxobutanoate hydroxymethyltransferase (EC 2.1.2.11). Genes: panB (ASN_318, A0A0U5ETH8)
  (6R)-5,10-methylene-5,6,7,8-tetrahydrofolate + 3-methyl-2-oxobutanoate + H2O = 2-dehydropantoate + (6S)-5,6,7,8-tetrahydrofolate [RHEA:11824]
Step 2 of 2: 2-dehydropantoate 2-reductase (EC 1.1.1.169). Genes: apbA (ASN_2968, A0A0U5EWQ3), apbA (ASN_1341, A0A0U5EX73)
  (R)-pantoate + NADP(+) = 2-dehydropantoate + NADPH + H(+) [RHEA:16233]

Sub-pathway: (R)-pantothenate from (R)-pantoate and beta-alanine
Step 1 of 1: pantoate--beta-alanine ligase (AMP-forming) (EC 6.3.2.1). Genes: panC (ASN_678, A0A0U5ERA5)
  (R)-pantoate + beta-alanine + ATP = (R)-pantothenate + AMP + diphosphate + H(+) [RHEA:10912]
